Organism: Triticum aestivum
Source: MapMan bin assignment (PLAZA 5.0)

Transcriptional regulator (2):
- LOC123123949 (heat stress transcription factor A-1)
- LOC123087506 (heat stress transcription factor A-1)

Monogalactosyldiacylglycerol lipase (3):
LOC123046002, LOC123053875, LOC123189744

Cytosolic chaperone (7):
LOC123061932, LOC123063438, LOC123070625, LOC123094044, LOC123182660, LOC542835, LOC542846

Organellar chaperone (5):
- LOC123144044 (chaperone protein ClpB3, mitochondrial)
- LOC123106153 (chaperone protein ClpB2, chloroplastic)
- LOC123136534 (chaperone protein ClpB3, mitochondrial)
- LOC123093995 (chaperone protein ClpB2, chloroplastic)
- LOC123132468 (chaperone protein ClpB3, mitochondrial)

MapMan bin: External stimuli response > temperature > heat response
Identifier: 26.4.2
Parent bin: External stimuli response > temperature
Child terms with annotated genes: External stimuli response > temperature > heat response > transcriptional regulator (HsfA1) (2); External stimuli response > temperature > heat response > monogalactosyldiacylglycerol lipase (HIL1) (3); External stimuli response > temperature > heat response > cytosolic chaperone (Hsp101) (7); External stimuli response > temperature > heat response > organellar chaperone (Clp-p/Clp-m) (5)
